One subsystem of EMBL GEMs Wenxinia marina DSM 24838, a genome-scale metabolic model of Wenxinia marina DSM 24838: 9 reactions and 11 genes.
The model file names no subsystems; reactions are grouped by the subsystem or pathway that their identifiers have in BiGG, VMH, KEGG or MetaCyc, so a group may be only a fragment of its pathway.

1. Acetate kinase, EC 2.7.2.15
   Acetate + ATP <-> Acetyl phosphate + ADP  (cytosol)
   Genes: WP_018302532.1 or WP_018302736.1

2. Phosphotransacetylase, EC 2.3.1.8
   Acetyl-CoA + Phosphate <-> Acetyl phosphate + CoA  (cytosol)
   Genes: WP_018302735.1

3. Acetyl-CoA synthetase, EC 6.2.1.1
   Acetate + ATP + CoA -> Acetyl-CoA + AMP + Diphosphate  (cytosol)
   Genes: WP_018301455.1

4. Lactate racemase, EC 5.1.2.1
   L-Lactate <-> D-Lactate  (cytosol)

5. D-Lactaldehyde NAD+ oxidoreductase (glutathione-formylating)
   Reduced glutathione + D-Lactaldehyde + NAD+ <-> H+ + (R)-S-Lactoylglutathione + NADH  (cytosol)
   Genes: WP_018301052.1 or WP_018302548.1

6. Oxaloacetate decarboxylase, EC 4.1.1.3
   H+ + Oxaloacetate -> CO2 + Pyruvate  (cytosol)
   Genes: WP_018301335.1

7. Pyruvate flavodoxin oxidoreductase, EC 1.2.7.-, 1.2.7.1
   CoA + H+ + Pyruvate + Flavodoxin (oxidized) - obsolete -> Acetyl-CoA + CO2 + Flavodoxin (reduced) - obsolete  (cytosol)
   Genes: WP_018301125.1 and WP_018302837.1

8. Alcohol dehydrogenase  reverse rxn  acetaldehyde   ethanol, EC 1.1.1.71
   Acetaldehyde + H+ + NADH -> Ethanol + NAD+  (cytosol)
   Genes: WP_018303465.1 or WP_081617001.1

9. Alcohol dehydrogenase (ethanol), EC 1.1.1.71
   Ethanol + NAD+ <-> Acetaldehyde + H+ + NADH  (cytosol)
   Genes: WP_018301052.1 or WP_018303465.1 or WP_081617001.1

Genes: WP_018302532.1, WP_018302736.1, WP_018301455.1, WP_018303465.1, WP_081617001.1, WP_018301052.1, WP_018302548.1, WP_018301335.1, WP_018301125.1, WP_018302837.1, WP_018302735.1

Subsystem: Pyruvate metabolism